Organism: Liquorilactobacillus sucicola DSM 21376 = JCM 15457. Proteins placed by automatic annotation (unreviewed entries).

Sub-pathway: (S)-dihydroorotate from bicarbonate
Step 1 of 3: carbamoyl-phosphate synthase (glutamine-hydrolyzing) (EC 6.3.5.5); glutaminase (EC 3.5.1.2). Genes: carA (FD15_GL001418, A0A023CX52)
  hydrogencarbonate + L-glutamine + 2 ATP + H2O = carbamoyl phosphate + L-glutamate + 2 ADP + phosphate + 2 H(+) [RHEA:18633]
  L-glutamine + H2O = L-glutamate + NH4(+) [RHEA:15889]
Step 1 of 3: carbamoyl-phosphate synthase (glutamine-hydrolyzing) (EC 6.3.5.5); carbamoyl-phosphate synthase (ammonia) (EC 6.3.4.16). Genes: carB (FD15_GL001419, A0A0R2DQA2)
  hydrogencarbonate + L-glutamine + 2 ATP + H2O = carbamoyl phosphate + L-glutamate + 2 ADP + phosphate + 2 H(+) [RHEA:18633]
  hydrogencarbonate + NH4(+) + 2 ATP = carbamoyl phosphate + 2 ADP + phosphate + 2 H(+) [RHEA:18029]
Step 2 of 3: aspartate carbamoyltransferase (EC 2.1.3.2). Genes: pyrB (FD15_GL001416, A0A023CWF3)
  carbamoyl phosphate + L-aspartate = N-carbamoyl-L-aspartate + phosphate + H(+) [RHEA:20013]
Step 3 of 3: dihydroorotase (EC 3.5.2.3). Genes: pyrC (FD15_GL001417, A0A023CXA3)
  (S)-dihydroorotate + H2O = N-carbamoyl-L-aspartate + H(+) [RHEA:24296]

Sub-pathway: orotate from (S)-dihydroorotate (NAD(+) route)
Step 1 of 1: dihydroorotate dehydrogenase (NAD(+)) (EC 1.3.1.14). Genes: pyrD (FD15_GL001421, A0A023CWF9)
  (S)-dihydroorotate + NAD(+) = orotate + NADH + H(+) [RHEA:13513]
  (S)-dihydroorotate + A = orotate + AH2 [RHEA:18073]

Sub-pathway: UMP from orotate
Step 1 of 2: orotate phosphoribosyltransferase (EC 2.4.2.10). Genes: pyrE (FD15_GL001423, A0A0R2DS42)
  orotidine 5'-phosphate + diphosphate = orotate + 5-phospho-alpha-D-ribose 1-diphosphate [RHEA:10380]
Step 2 of 2: orotidine-5'-phosphate decarboxylase (EC 4.1.1.23). Genes: pyrF (FD15_GL001422, A0A023CXA9)
  orotidine 5'-phosphate + H(+) = UMP + CO2 [RHEA:11596]

Not placed at a step:
Member: dihydroorotate oxidase (fumarate) (EC 1.3.98.1). Genes: pyrD (FD15_GL000996, A0A023CXR6)
  (S)-dihydroorotate + fumarate = orotate + succinate [RHEA:30059]
  (S)-dihydroorotate + A = orotate + AH2 [RHEA:18073]
Other members. Genes: pyrK (FD15_GL001420, A0A023CW92)

Pathway: UMP biosynthesis via de novo pathway (pyrimidine metabolism) in Liquorilactobacillus sucicola DSM 21376 = JCM 15457.
